# Carbohydrate metabolism > nucleotide sugar biosynthesis > UDP-N-acetylglucosamine biosynthesis

Organism: Triticum turgidum
Source: MapMan bin assignment (PLAZA 5.0)

Carbohydrate metabolism > nucleotide sugar biosynthesis > UDP-N-acetylglucosamine biosynthesis > de novo biosynthesis (12):
TRITD2Av1G247550, TRITD2Bv1G209000, TRITD4Av1G146420, TRITD4Bv1G057450, TRITD5Av1G106490, TRITD5Av1G159600, TRITD5Bv1G086720, TRITD5Bv1G150540, TRITD6Av1G176940, TRITD6Bv1G165410, TRITD7Av1G065810, TRITD7Bv1G041990

Carbohydrate metabolism > nucleotide sugar biosynthesis > UDP-N-acetylglucosamine biosynthesis > salvage biosynthesis (4):
TRITD2Av1G138170, TRITD2Bv1G121870, TRITD7Av1G161050, TRITD7Bv1G119140

Identifier: 3.13.9
Parent bin: Carbohydrate metabolism > nucleotide sugar biosynthesis
Child terms with annotated genes: Carbohydrate metabolism > nucleotide sugar biosynthesis > UDP-N-acetylglucosamine biosynthesis > de novo biosynthesis (12); Carbohydrate metabolism > nucleotide sugar biosynthesis > UDP-N-acetylglucosamine biosynthesis > salvage biosynthesis (4)
